Protein modification > phosphorylation > protein serine/threonine phosphatase superfamily > PPM/PP2C Mn/Mg-dependent phosphatase families > clade H phosphatase
Zostera marina, MapMan bin assignment (PLAZA 5.0)

Identifier: 18.4.25.2.8
Parent bin: Protein modification > phosphorylation > protein serine/threonine phosphatase superfamily > PPM/PP2C Mn/Mg-dependent phosphatase families

Genes assigned to this bin (2):
- Zosma02g18050
- Zosma01g33240
